One subsystem of EMBL GEMs Legionella worsleiensis ATCC 49508, a genome-scale metabolic model of Legionella worsleiensis ATCC 49508: 8 reactions and 4 genes.
The model file names no subsystems; reactions are grouped by the subsystem or pathway that their identifiers have in BiGG, VMH, KEGG or MetaCyc, so a group may be only a fragment of its pathway.

1. Dihydroxy acid dehydratase  2 3 dihydroxy 3 methylpentanoate
   (R)-2,3-Dihydroxy-3-methylpentanoate => H2O + R 2 Oxo 3 methylpentanoate  (cytosol)

2. Isoleucine dehydrogenase, EC 1.4.1.20, 1.4.1.9
   H2O + L-Isoleucine + Nicotinamide adenine dinucleotide <=> H+ + Nicotinamide adenine dinucleotide - reduced + Ammonium + R 2 Oxo 3 methylpentanoate  (cytosol)
   Genes: WP_058492760.1

3. Methylmalonate semialdehyde dehydrogenase  acylating
   Coenzyme A + Nicotinamide adenine dinucleotide + S Methylmalonate semialdehyde => CO2 + Nicotinamide adenine dinucleotide - reduced + Propanoyl-CoA  (cytosol)

4. Tryptophanase  L cysteine, EC 4.4.1.1, 4.4.1.28, 4.4.1.8
   L-Cysteine + H2O => H+ + Hydrogen sulfide + Ammonium + Pyruvate  (cytosol)
   Genes: WP_058494314.1

5. L methionine R oxide reductase  trdrd
   Reduced thioredoxin + L methionine R oxide => H2O + L-Methionine + Oxidized thioredoxin  (cytosol)
   Genes: WP_083501567.1

6. L methionine R oxide  H2O2
   Hydrogen peroxide + L-Methionine => H2O + L methionine R oxide  (cytosol)
   Genes: WP_083501567.1

7. L methionine S oxide reductase  H2O2
   Hydrogen peroxide + L-Methionine => H2O + L Methionine S oxide  (cytosol)
   Genes: WP_058492422.1

8. L methionine S oxide reductase  trdrd, EC 1.8.4.13, 1.8.4.14
   Reduced thioredoxin + L Methionine S oxide => H2O + L-Methionine + Oxidized thioredoxin  (cytosol)
   Genes: WP_058492422.1

Genes: WP_058492760.1, WP_083501567.1, WP_058492422.1, WP_058494314.1

Subsystem: Amino acids and related molecules